One subsystem of EMBL GEMs Marinomonas polaris DSM 16579, a genome-scale metabolic model of Marinomonas polaris DSM 16579: 4 reactions and 3 genes.
The model file names no subsystems; reactions are grouped by the subsystem or pathway that their identifiers have in BiGG, VMH, KEGG or MetaCyc, so a group may be only a fragment of its pathway.

reaction | equation | compartment | EC | gene rule | PMID
Acyl Carrier Protein Synthase | Coenzyme A + H2O => 2 H+ + Pantetheine 4'-phosphate + Adenosine 3',5'-bisphosphate | cytosol | 3.6.1.- | WP_012070652.1 | -
5,10-methylenetetrahydrofolate reductase (FADH2) | Flavin adenine dinucleotide reduced + H+ + 5,10-Methylenetetrahydrofolate => 5-Methyltetrahydrofolate + Flavin adenine dinucleotide oxidized | cytosol | 1.7.99.5 | - | -
Phosphopantothenate-cysteine ligase | D-4'-Phosphopantothenate + CTP + L-Cysteine => N-((R)-4-Phosphopantothenoyl)-L-cysteine + CDP + H+ + Phosphate | cytosol | 6.3.2.5 | WP_072838847.1 | -
Protoporphyrinogen oxidase (anaerobic, menaquinone) | 3 Menaquinone 8 + Protoporphyrinogen IX => 3 Menaquinol 8 + Protoporphyrin | cytosol | - | WP_072837819.1 | -

Genes: WP_012070652.1, WP_072838847.1, WP_072837819.1

Subsystem: Vitamins and Cofactor Biosynthesis